AGORA2 Lactococcus garvieae TB25: genome-scale metabolic model of Lactococcus garvieae TB25 (version 2.01)
AGORA2 reconstructs the metabolism of human-associated microbes: drafts from KBase/ModelSEED refined with the DEMETER pipeline (Heinken et al. 2023, PMID 36658342).

The model has 1323 reactions, 1325 metabolites and 916 genes. Metabolites by compartment: cytoplasm 1186, extracellular 139.
Reactions are grouped by the subsystem they have in other AGORA2 strains.

Subsystems (reactions, genes):
- Glycerophospholipid metabolism: 165, 48
- Exchange/demand reaction: 151, 120
- Transport, extracellular: 138, 129
- Fatty acid synthesis: 91, 5
- Nucleotide interconversion: 62, 47
- Cell wall biosynthesis: 60, 42
- Glycolysis/gluconeogenesis: 31, 68
- Xenobiotics metabolism: 30, 25
- Folate metabolism: 26, 26
- Pyrimidine synthesis: 22, 19
- Arginine and proline metabolism: 21, 21
- Pentose phosphate pathway: 21, 33
- Peptide metabolism: 19, 4
- Pyruvate metabolism: 18, 33
- Methionine and cysteine metabolism: 18, 26
- Flavonoid, isoflavonoid, and polyphenol metabolism: 18, 14
- Aminosugar metabolism: 16, 26
- Ubiquinone and other terpenoid-quinone biosynthesis: 16, 10
- Purine catabolism: 15, 18
- Fructose and mannose metabolism: 15, 26
- Pentose and glucuronate interconversions: 14, 16
- Respiration: 14, 19
- Galactose metabolism: 13, 18
- Phenylalanine metabolism: 12, 14
- NAD metabolism: 12, 18
- Pyrimidine catabolism: 11, 15
- Purine synthesis: 11, 13
- Starch and sucrose metabolism: 11, 20
- Lysine metabolism: 10, 13
- Valine, leucine, and isoleucine metabolism: 10, 8
- CoA synthesis: 9, 10
- Fatty acid oxidation: 9, 7
- Alanine and aspartate metabolism: 9, 12
- Glutathione metabolism: 9, 12
- Glycine, serine, alanine, and threonine metabolism: 9, 15
- Miscellaneous: 8, 15
- Terpenoid backbone biosynthesis: 8, 10
- Propanoate metabolism: 7, 16
- Bile acid metabolism: 7, 4
- Squalene and cholesterol synthesis: 7, 14
- Tyrosine metabolism: 6, 12
- Vitamin B12 metabolism: 6, 0
- Sulfur metabolism: 6, 11
- Vitamin B6 metabolism: 6, 5
- Glyoxylate and dicarboxylate metabolism: 5, 5
- Tryptophan metabolism: 5, 5
- Sphingolipid metabolism: 5, 5
- N-glycan degradation: 5, 6
- Nucleotide sugar metabolism: 5, 12
- Cholesterol metabolism: 5, 6
- Vitamin B2 metabolism: 5, 10
- Glutamate metabolism: 5, 7
- O-glycan degradation: 5, 5
- Inositol phosphate metabolism: 5, 7
- Thiamine metabolism: 5, 10
- Nucleotide salvage pathway: 4, 6
- Drug metabolism: 4, 4
- Urea cycle: 4, 6
- Citric acid cycle: 4, 5
- Vitamin A metabolism: 4, 8
- Benzoate degradation: 3, 3
- Aminobenzoate degradation: 3, 2
- Beta-alanine metabolism: 3, 9
- Biotin metabolism: 3, 5
- Tetrahydrobiopterin metabolism: 3, 4
- Others: 3, 5
- Selenoamino acid metabolism: 3, 5
- Zeatin biosynthesis: 2, 2
- Cyanoamino acid metabolism: 2, 3
- Butanoate metabolism: 2, 7
- Atrazine degradation: 2, 2
- C5-branched dibasic acid metabolism: 2, 3
- Plant polysaccharide degradation: 2, 3
- Vitamin C metabolism: 2, 1
- Methane metabolism: 2, 1
- Histidine metabolism: 2, 2
- Ascorbate and aldarate metabolism: 2, 3
- Bile acid synthesis: 2, 6
- Lipopolysaccharide biosynthesis: 2, 4
- Histone phosphorylation: 2, 5
- Limonene and pinene degradation: 2, 2
- Unassigned: 2, 6
- ROS detoxification: 2, 2
- Steroid metabolism: 1, 1
- Caffeine metabolism: 1, 1
- Toluene degradation: 1, 1
- Heme synthesis: 1, 1
- Nicotine degradation: 1, 1
- tRNA Charging: 1, 1
- Geraniol degradation: 1, 2
- Xylene degradation: 1, 1
- Glycosphingolipid metabolism: 1, 1
- Arachidonic acid metabolism: 1, 1
- Biosynthesis of siderophore group nonribosomal peptides: 1, 3
- Primary amine metabolism: 1, 2
- Chloroalkane and chloroalkene degradation: 1, 1
- Oxidative phosphorylation: 1, 2
- Lipoate metabolism: 1, 1
- Isoquinoline alkaloid biosynthesis: 1, 1
- CoA catabolism: 1, 1
- Reactions with no subsystem: 1, 0